(S)-allantoin degradation in Rhizobium gallicum bv. gallicum R602sp

Class: Nitrogen metabolism. Proteins placed by automatic annotation (unreviewed entries).

Sub-pathway: (S)-ureidoglycolate from allantoate (aminidohydrolase route)
Step 1 of 1: allantoicase (EC 3.5.3.4). Genes: alc (RGR602_CH02772, A0A0B4X6H7)
  allantoate + H2O = (S)-ureidoglycolate + urea [RHEA:11016]

Not placed at a step:
Member: ureidoglycolate lyase (EC 4.3.2.3). Genes: allA (RGR602_CH02769, A0A0B4X276)
  (S)-ureidoglycolate = urea + glyoxylate [RHEA:11304]
